XMP biosynthesis via de novo pathway in Hymenobacter sediminicola

Class: Purine metabolism. Proteins placed by automatic annotation (unreviewed entries).

Sub-pathway: XMP from IMP
Step 1 of 1: IMP dehydrogenase (EC 1.1.1.205). Genes: guaB (H4317_04025, A0A7G7W9E4)
  IMP + NAD(+) + H2O = XMP + NADH + H(+) [RHEA:11708]
